One subsystem of 9544 (GEMsforTrophicLevels), a genome-scale metabolic model of Macaca mulatta: 131 reactions and 7 genes.

1. HMR_2780, EC 2.3.1.7
   CoA + O-acetylcarnitine <-> acetyl-CoA + L-carnitine  (endoplasmic reticulum)
   Genes: CRAT
   Evidence: PMID 14598172, 2351134, 6361812, 8132483

2. HMR_2778
   L-carnitine [cytosol] + O-acetylcarnitine [endoplasmic reticulum] <-> L-carnitine [endoplasmic reticulum] + O-acetylcarnitine [cytosol]
   Genes: SLC22A5
   Evidence: PMID 14598172, 18406340, 6361812, 8132483, 1735445, 1988962, 2351134, 2355017, 7892212

3. HMR_2783
   L-carnitine [cytosol] + malonyl-carnitin [endoplasmic reticulum] <-> L-carnitine [endoplasmic reticulum] + malonyl-carnitin [cytosol]
   Genes: SLC25A29 or SLC25A20
   Evidence: PMID 14598172, 18406340, 6361812, 8132483, 1735445, 1988962, 2351134, 2355017, 7892212

4. HMR_2785, EC 2.3.1.7
   CoA + malonyl-carnitin <-> L-carnitine + malonyl-CoA  (endoplasmic reticulum)
   Genes: CRAT
   Evidence: PMID 1735445, 1988962, 2355017, 6361812, 7892212

5. HMR_2787
   dodecanoylcarnitine [endoplasmic reticulum] + L-carnitine [cytosol] <-> dodecanoylcarnitine [cytosol] + L-carnitine [endoplasmic reticulum]
   Genes: SLC22A5

6. HMR_2788, EC 2.3.1.7
   CoA + dodecanoylcarnitine <-> lauroyl-CoA + L-carnitine  (endoplasmic reticulum)
   Genes: CRAT

7. HMR_2789
   L-carnitine [cytosol] + tridecanoylcarnitine [endoplasmic reticulum] <-> L-carnitine [endoplasmic reticulum] + tridecanoylcarnitine [cytosol]
   Genes: SLC22A5

8. HMR_2790, EC 2.3.1.7
   CoA + tridecanoylcarnitine <-> L-carnitine + tridecanoyl-CoA  (endoplasmic reticulum)
   Genes: CRAT

9. HMR_2791
   L-carnitine [cytosol] + tetradecanoylcarnitine [endoplasmic reticulum] <-> L-carnitine [endoplasmic reticulum] + tetradecanoylcarnitine [cytosol]
   Genes: SLC22A5

10. HMR_2792, EC 2.3.1.7
   CoA + tetradecanoylcarnitine <-> L-carnitine + myristoyl-CoA  (endoplasmic reticulum)
   Genes: CRAT

11. HMR_2793
   L-carnitine [cytosol] + tetradecenoylcarnitine(5) [endoplasmic reticulum] <-> L-carnitine [endoplasmic reticulum] + tetradecenoylcarnitine(5) [cytosol]
   Genes: SLC22A5

12. HMR_2794, EC 2.3.1.7
   (9E)-tetradecenoyl-CoA + L-carnitine <-> CoA + tetradecenoylcarnitine(5)  (endoplasmic reticulum)
   Genes: CRAT

13. HMR_2795
   L-carnitine [cytosol] + tetradecenoylcarnitine(7) [endoplasmic reticulum] <-> L-carnitine [endoplasmic reticulum] + tetradecenoylcarnitine(7) [cytosol]
   Genes: SLC22A5

14. HMR_2796, EC 2.3.1.7
   (7Z)-tetradecenoyl-CoA + L-carnitine <-> CoA + tetradecenoylcarnitine(7)  (endoplasmic reticulum)
   Genes: CRAT

15. HMR_2797
   L-carnitine [cytosol] + tetradecenoylcarnitine(9) [endoplasmic reticulum] <-> L-carnitine [endoplasmic reticulum] + tetradecenoylcarnitine(9) [cytosol]
   Genes: SLC22A5

16. HMR_2798, EC 2.3.1.7
   5-tetradecenoyl-CoA + L-carnitine <-> CoA + tetradecenoylcarnitine(9)  (endoplasmic reticulum)
   Genes: CRAT

17. HMR_2799
   L-carnitine [cytosol] + pentadecanoylcarnitine [endoplasmic reticulum] <-> L-carnitine [endoplasmic reticulum] + pentadecanoylcarnitine [cytosol]
   Genes: SLC22A5

18. HMR_2800, EC 2.3.1.7
   CoA + pentadecanoylcarnitine <-> L-carnitine + pentadecanoyl-CoA  (endoplasmic reticulum)
   Genes: CRAT

19. HMR_2801
   L-carnitine [cytosol] + L-palmitoylcarnitine [endoplasmic reticulum] <-> L-carnitine [endoplasmic reticulum] + L-palmitoylcarnitine [cytosol]
   Genes: SLC22A5
   Evidence: PMID 14598172, 18406340, 6361812, 8132483, 1735445, 1988962, 2351134, 2355017, 7892212, 9399886

20. HMR_2803, EC 2.3.1.7
   CoA + L-palmitoylcarnitine <-> L-carnitine + palmitoyl-CoA  (endoplasmic reticulum)
   Genes: CRAT
   Evidence: PMID 1735445, 1988962, 2355017, 6361812, 7892212, 7711730

21. HMR_2805
   hexadecenoylcarnitine(9) [endoplasmic reticulum] + L-carnitine [cytosol] <-> hexadecenoylcarnitine(9) [cytosol] + L-carnitine [endoplasmic reticulum]
   Genes: SLC22A5

22. HMR_2806, EC 2.3.1.7
   7-hexadecenoyl-CoA + L-carnitine <-> CoA + hexadecenoylcarnitine(9)  (endoplasmic reticulum)
   Genes: CRAT

23. HMR_2807
   L-carnitine [cytosol] + palmitoleoyl-carnitine [endoplasmic reticulum] <-> L-carnitine [endoplasmic reticulum] + palmitoleoyl-carnitine [cytosol]
   Genes: SLC22A5
   Evidence: PMID 14598172, 18406340, 6361812, 8132483, 1735445, 1988962, 2351134, 2355017, 7892212

24. HMR_2809, EC 2.3.1.7
   CoA + palmitoleoyl-carnitine <-> L-carnitine + palmitoleoyl-CoA  (endoplasmic reticulum)
   Genes: CRAT
   Evidence: PMID 1735445, 1988962, 2355017, 6361812, 7892212

25. HMR_2811
   heptadecanoylcarnitine [endoplasmic reticulum] + L-carnitine [cytosol] <-> heptadecanoylcarnitine [cytosol] + L-carnitine [endoplasmic reticulum]
   Genes: SLC22A5

26. HMR_2812, EC 2.3.1.7
   CoA + heptadecanoylcarnitine <-> heptadecanoyl-CoA + L-carnitine  (endoplasmic reticulum)
   Genes: CRAT

27. HMR_2813
   heptadecenoylcarnitine(7) [endoplasmic reticulum] + L-carnitine [cytosol] <-> heptadecenoylcarnitine(7) [cytosol] + L-carnitine [endoplasmic reticulum]
   Genes: SLC22A5

28. HMR_2814, EC 2.3.1.7
   (10Z)-heptadecenoyl-CoA + L-carnitine <-> CoA + heptadecenoylcarnitine(7)  (endoplasmic reticulum)
   Genes: CRAT

29. HMR_2815
   heptadecenoylcarnitine(8) [endoplasmic reticulum] + L-carnitine [cytosol] <-> heptadecenoylcarnitine(8) [cytosol] + L-carnitine [endoplasmic reticulum]
   Genes: SLC22A5

30. HMR_2816, EC 2.3.1.7
   9-heptadecenoyl-CoA + L-carnitine <-> CoA + heptadecenoylcarnitine(8)  (endoplasmic reticulum)
   Genes: CRAT

31. HMR 2817
   L-carnitine [cytosol] + stearoylcarnitine [endoplasmic reticulum] <-> L-carnitine [endoplasmic reticulum] + stearoylcarnitine [cytosol]
   Genes: SLC22A5

32. Carnitine O-Acetyltransferase, EC 2.3.1.7
   CoA + stearoylcarnitine <-> L-carnitine + stearoyl-CoA  (endoplasmic reticulum)
   Genes: CRAT

33. HMR 2821
   L-carnitine [cytosol] + octadecenoylcarnitine(5) [endoplasmic reticulum] <-> L-carnitine [endoplasmic reticulum] + octadecenoylcarnitine(5) [cytosol]
   Genes: SLC22A5

34. HMR_2822, EC 2.3.1.7
   (13Z)-octadecenoyl-CoA + L-carnitine <-> CoA + octadecenoylcarnitine(5)  (endoplasmic reticulum)
   Genes: CRAT

35. HMR_2823
   L-carnitine [cytosol] + octadecenoylcarnitine(7) [endoplasmic reticulum] <-> L-carnitine [endoplasmic reticulum] + octadecenoylcarnitine(7) [cytosol]
   Genes: SLC22A5

36. HMR_2824, EC 2.3.1.7
   CoA + octadecenoylcarnitine(7) <-> cis-vaccenoyl-CoA + L-carnitine  (endoplasmic reticulum)
   Genes: CRAT

37. HMR_2825
   L-carnitine [endoplasmic reticulum] + L-oleoylcarnitine [cytosol] -> L-carnitine [cytosol] + L-oleoylcarnitine [endoplasmic reticulum]
   Genes: SLC22A5
   Evidence: PMID 14598172, 18406340, 6361812, 8132483, 1735445, 1988962, 2351134, 2355017, 7892212

38. HMR_2831
   L-carnitine [cytosol] + octadecenoylcarnitine(11) [endoplasmic reticulum] <-> L-carnitine [endoplasmic reticulum] + octadecenoylcarnitine(11) [cytosol]
   Genes: SLC22A5

39. Carnitine O-Acetyltransferase, EC 2.3.1.7
   CoA + L-oleoylcarnitine <-> L-carnitine + oleoyl-CoA  (endoplasmic reticulum)
   Genes: CRAT
   Evidence: PMID 1735445, 1988962, 2355017, 6361812, 7892212

40. HMR_2829
   (9E)-octadecenoylcarnitine [cytosol] + L-carnitine [endoplasmic reticulum] -> (9E)-octadecenoylcarnitine [endoplasmic reticulum] + L-carnitine [cytosol]
   Genes: SLC22A5

41. HMR_2830, EC 2.3.1.7
   (9E)-octadecenoylcarnitine + CoA -> (9E)-octadecenoyl-CoA + L-carnitine  (endoplasmic reticulum)
   Genes: CRAT

42. HMR_2832, EC 2.3.1.7
   (7Z)-octadecenoyl-CoA + L-carnitine <-> CoA + octadecenoylcarnitine(11)  (endoplasmic reticulum)
   Genes: CRAT

43. HMR_2833
   (6Z,9Z)-octadecadienoylcarnitine [cytosol] + L-carnitine [endoplasmic reticulum] -> (6Z,9Z)-octadecadienoylcarnitine [endoplasmic reticulum] + L-carnitine [cytosol]
   Genes: SLC22A5

44. HMR_2834, EC 2.3.1.7
   (6Z,9Z)-octadecadienoylcarnitine + CoA -> (6Z,9Z)-octadecadienoyl-CoA + L-carnitine  (endoplasmic reticulum)
   Genes: CRAT

45. HMR_2835
   L-carnitine [cytosol] + nonadecanoylcarnitine [endoplasmic reticulum] <-> L-carnitine [endoplasmic reticulum] + nonadecanoylcarnitine [cytosol]
   Genes: SLC22A5

46. HMR_2836, EC 2.3.1.7
   CoA + nonadecanoylcarnitine <-> L-carnitine + nonadecanoyl-CoA  (endoplasmic reticulum)
   Genes: CRAT

47. HMR_2837
   eicosanoylcarnitine [endoplasmic reticulum] + L-carnitine [cytosol] <-> eicosanoylcarnitine [cytosol] + L-carnitine [endoplasmic reticulum]
   Genes: SLC22A5

48. HMR_2838, EC 2.3.1.7
   CoA + eicosanoylcarnitine <-> eicosanoyl-CoA + L-carnitine  (endoplasmic reticulum)
   Genes: CRAT

49. HMR_2839
   eicosenoylcarnitine(9) [endoplasmic reticulum] + L-carnitine [cytosol] <-> eicosenoylcarnitine(9) [cytosol] + L-carnitine [endoplasmic reticulum]
   Genes: SLC22A5

50. HMR_2840, EC 2.3.1.7
   (11Z)-eicosenoyl-CoA + L-carnitine <-> CoA + eicosenoylcarnitine(9)  (endoplasmic reticulum)
   Genes: CRAT

51. HMR_2841
   eicosenoylcarnitine(11) [endoplasmic reticulum] + L-carnitine [cytosol] <-> eicosenoylcarnitine(11) [cytosol] + L-carnitine [endoplasmic reticulum]
   Genes: SLC22A5

52. HMR_2842, EC 2.3.1.7
   9-eicosenoyl-CoA + L-carnitine <-> CoA + eicosenoylcarnitine(11)  (endoplasmic reticulum)
   Genes: CRAT

53. HMR_2843
   eicosenoylcarnitine(7) [endoplasmic reticulum] + L-carnitine [cytosol] <-> eicosenoylcarnitine(7) [cytosol] + L-carnitine [endoplasmic reticulum]
   Genes: SLC22A5

54. HMR_2844, EC 2.3.1.7
   (13Z)-eicosenoyl-CoA + L-carnitine <-> CoA + eicosenoylcarnitine(7)  (endoplasmic reticulum)
   Genes: CRAT

55. HMR_2845
   (8Z,11Z)-eicosadienoylcarnitine [cytosol] + L-carnitine [endoplasmic reticulum] <-> (8Z,11Z)-eicosadienoylcarnitine [endoplasmic reticulum] + L-carnitine [cytosol]
   Genes: SLC22A5

56. HMR_2846, EC 2.3.1.7
   (8Z,11Z)-eicosadienoyl-CoA + L-carnitine <-> (8Z,11Z)-eicosadienoylcarnitine + CoA  (endoplasmic reticulum)
   Genes: CRAT

57. HMR_2847
   (5Z,8Z,11Z)-eicosatrienoylcarnitine [cytosol] + L-carnitine [endoplasmic reticulum] <-> (5Z,8Z,11Z)-eicosatrienoylcarnitine [endoplasmic reticulum] + L-carnitine [cytosol]
   Genes: SLC22A5

58. HMR_2848, EC 2.3.1.7
   (5Z,8Z,11Z)-eicosatrienoyl-CoA + L-carnitine <-> (5Z,8Z,11Z)-eicosatrienoylcarnitine + CoA  (endoplasmic reticulum)
   Genes: CRAT

59. HMR_2849
   heneicosanoylcarnitine [endoplasmic reticulum] + L-carnitine [cytosol] <-> heneicosanoylcarnitine [cytosol] + L-carnitine [endoplasmic reticulum]
   Genes: SLC22A5

60. HMR_2850, EC 2.3.1.7
   CoA + heneicosanoylcarnitine <-> heneicosanoyl-CoA + L-carnitine  (endoplasmic reticulum)
   Genes: CRAT

61. HMR 2851
   docosanoylcarnitine [endoplasmic reticulum] + L-carnitine [cytosol] <-> docosanoylcarnitine [cytosol] + L-carnitine [endoplasmic reticulum]
   Genes: SLC22A5

62. Carnitine O-Acetyltransferase, EC 2.3.1.7
   CoA + docosanoylcarnitine <-> docosanoyl-CoA + L-carnitine  (endoplasmic reticulum)
   Genes: CRAT

63. HMR_2853
   docosenoylcarnitine [endoplasmic reticulum] + L-carnitine [cytosol] <-> docosenoylcarnitine [cytosol] + L-carnitine [endoplasmic reticulum]
   Genes: SLC22A5

64. HMR_2854, EC 2.3.1.7
   (13Z)-docosenoyl-CoA + L-carnitine <-> CoA + docosenoylcarnitine  (endoplasmic reticulum)
   Genes: CRAT

65. HMR_2855
   docosenoylcarnitine(11) [endoplasmic reticulum] + L-carnitine [cytosol] <-> docosenoylcarnitine(11) [cytosol] + L-carnitine [endoplasmic reticulum]
   Genes: SLC22A5

66. HMR_2856, EC 2.3.1.7
   (11Z)-docosenoyl-CoA + L-carnitine <-> CoA + docosenoylcarnitine(11)  (endoplasmic reticulum)
   Genes: CRAT

67. HMR 2857
   L-carnitine [cytosol] + octadecatrienoylcarnitine [endoplasmic reticulum] <-> L-carnitine [endoplasmic reticulum] + octadecatrienoylcarnitine [cytosol]
   Genes: SLC22A5

68. Carnitine O-Acetyltransferase, EC 2.3.1.7
   CoA + octadecatrienoylcarnitine <-> L-carnitine + linolenoyl-CoA  (endoplasmic reticulum)
   Genes: CRAT

69. HMR 2861
   (6Z,9Z,12Z,15Z)-octadecatetraenoylcarnitine [cytosol] + L-carnitine [endoplasmic reticulum] <-> (6Z,9Z,12Z,15Z)-octadecatetraenoylcarnitine [endoplasmic reticulum] + L-carnitine [cytosol]
   Genes: SLC22A5

70. Carnitine O-Acetyltransferase, EC 2.3.1.7
   (6Z,9Z,12Z,15Z)-octadecatetraenoyl-CoA + L-carnitine <-> (6Z,9Z,12Z,15Z)-octadecatetraenoylcarnitine + CoA  (endoplasmic reticulum)
   Genes: CRAT

71. HMR_2863
   (8Z,11Z,14Z,17Z)-eicosatetraenoylcarnitine [cytosol] + L-carnitine [endoplasmic reticulum] <-> (8Z,11Z,14Z,17Z)-eicosatetraenoylcarnitine [endoplasmic reticulum] + L-carnitine [cytosol]
   Genes: SLC22A5

72. HMR_2864, EC 2.3.1.7
   (8Z,11Z,14Z,17Z)-eicosatetraenoyl-CoA + L-carnitine <-> (8Z,11Z,14Z,17Z)-eicosatetraenoylcarnitine + CoA  (endoplasmic reticulum)
   Genes: CRAT

73. HMR 2865
   (5Z,8Z,11Z,14Z,17Z)-eicosapentaenoylcarnitine [cytosol] + L-carnitine [endoplasmic reticulum] <-> (5Z,8Z,11Z,14Z,17Z)-eicosapentaenoylcarnitine [endoplasmic reticulum] + L-carnitine [cytosol]
   Genes: SLC22A5

74. Carnitine O-Acetyltransferase, EC 2.3.1.7
   (5Z,8Z,11Z,14Z,17Z)-eicosapentaenoyl-CoA + L-carnitine <-> (5Z,8Z,11Z,14Z,17Z)-eicosapentaenoylcarnitine + CoA  (endoplasmic reticulum)
   Genes: CRAT

75. HMR_2867
   (7Z,10Z,13Z,16Z,19Z)-docosapentaenoylcarnitine [cytosol] + L-carnitine [endoplasmic reticulum] <-> (7Z,10Z,13Z,16Z,19Z)-docosapentaenoylcarnitine [endoplasmic reticulum] + L-carnitine [cytosol]
   Genes: SLC22A5

76. HMR_2868, EC 2.3.1.7
   (7Z,10Z,13Z,16Z,19Z)-docosapentaenoyl-CoA + L-carnitine <-> (7Z,10Z,13Z,16Z,19Z)-docosapentaenoylcarnitine + CoA  (endoplasmic reticulum)
   Genes: CRAT

77. HMR_2869
   docosahexaenoylcarnitine [endoplasmic reticulum] + L-carnitine [cytosol] <-> docosahexaenoylcarnitine [cytosol] + L-carnitine [endoplasmic reticulum]
   Genes: SLC22A5

78. HMR_2870, EC 2.3.1.7
   (4Z,7Z,10Z,13Z,16Z,19Z)-docosahexaenoyl-CoA + L-carnitine <-> CoA + docosahexaenoylcarnitine  (endoplasmic reticulum)
   Genes: CRAT

79. HMR_2871
   (11Z,14Z,17Z)-eicosatrienoylcarnitine [cytosol] + L-carnitine [endoplasmic reticulum] <-> (11Z,14Z,17Z)-eicosatrienoylcarnitine [endoplasmic reticulum] + L-carnitine [cytosol]
   Genes: SLC22A5

80. HMR_2872, EC 2.3.1.7
   (11Z,14Z,17Z)-eicosatrienoyl-CoA + L-carnitine <-> (11Z,14Z,17Z)-eicosatrienoylcarnitine + CoA  (endoplasmic reticulum)
   Genes: CRAT

81. HMR_2873
   13,16,19-docosatrienoylcarnitine [cytosol] + L-carnitine [endoplasmic reticulum] <-> 13,16,19-docosatrienoylcarnitine [endoplasmic reticulum] + L-carnitine [cytosol]
   Genes: SLC22A5

82. HMR_2874, EC 2.3.1.7
   13,16,19-docosatrienoyl-CoA + L-carnitine <-> 13,16,19-docosatrienoylcarnitine + CoA  (endoplasmic reticulum)
   Genes: CRAT

83. HMR_2875
   10,13,16,19-docosatetraenoylcarnitine [cytosol] + L-carnitine [endoplasmic reticulum] <-> 10,13,16,19-docosatetraenoylcarnitine [endoplasmic reticulum] + L-carnitine [cytosol]
   Genes: SLC22A5

84. HMR_2876, EC 2.3.1.7
   10,13,16,19-docosatetraenoyl-CoA + L-carnitine <-> 10,13,16,19-docosatetraenoylcarnitine + CoA  (endoplasmic reticulum)
   Genes: CRAT

85. HMR_2878
   12,15,18,21-tetracosatetraenoylcarnitine [cytosol] + L-carnitine [endoplasmic reticulum] <-> 12,15,18,21-tetracosatetraenoylcarnitine [endoplasmic reticulum] + L-carnitine [cytosol]
   Genes: SLC22A5

86. HMR_2879, EC 2.3.1.7
   12,15,18,21-tetracosatetraenoyl-CoA + L-carnitine <-> 12,15,18,21-tetracosatetraenoylcarnitine + CoA  (endoplasmic reticulum)
   Genes: CRAT

87. HMR_2880
   L-carnitine [cytosol] + linoleic-carnitine [endoplasmic reticulum] <-> L-carnitine [endoplasmic reticulum] + linoleic-carnitine [cytosol]
   Genes: SLC22A5

88. HMR_2882, EC 2.3.1.7
   CoA + linoleic-carnitine <-> L-carnitine + linoleoyl-CoA  (endoplasmic reticulum)
   Genes: CRAT

89. HMR 2884
   gamma-linolenoylcarnitine [endoplasmic reticulum] + L-carnitine [cytosol] <-> gamma-linolenoylcarnitine [cytosol] + L-carnitine [endoplasmic reticulum]
   Genes: SLC22A5

90. Carnitine O-Acetyltransferase, EC 2.3.1.7
   CoA + gamma-linolenoylcarnitine <-> gamma-linolenoyl-CoA + L-carnitine  (endoplasmic reticulum)
   Genes: CRAT

91. HMR 2888
   eicosatrienoylcarnitine [endoplasmic reticulum] + L-carnitine [cytosol] <-> eicosatrienoylcarnitine [cytosol] + L-carnitine [endoplasmic reticulum]
   Genes: SLC22A5

92. Carnitine O-Acetyltransferase, EC 2.3.1.7
   CoA + eicosatrienoylcarnitine <-> dihomo-gamma-linolenoyl-CoA + L-carnitine  (endoplasmic reticulum)
   Genes: CRAT

93. HMR_2892
   arachidonyl-carnitine [endoplasmic reticulum] + L-carnitine [cytosol] <-> arachidonyl-carnitine [cytosol] + L-carnitine [endoplasmic reticulum]
   Genes: SLC22A5

94. HMR_2894, EC 2.3.1.7
   arachidonyl-carnitine + CoA <-> arachidonyl-CoA + L-carnitine  (endoplasmic reticulum)
   Genes: CRAT

95. HMR_2896
   L-carnitine [cytosol] + ocosatetraenoylcarnitine [endoplasmic reticulum] <-> L-carnitine [endoplasmic reticulum] + ocosatetraenoylcarnitine [cytosol]
   Genes: SLC22A5

96. HMR_2897, EC 2.3.1.7
   (7Z,10Z,13Z,16Z)-docosatetraenoyl-CoA + L-carnitine <-> CoA + ocosatetraenoylcarnitine  (endoplasmic reticulum)
   Genes: CRAT

97. HMR_2898
   (4Z,7Z,10Z,13Z,16Z)-docosapentaenoylcarnitine [cytosol] + L-carnitine [endoplasmic reticulum] <-> (4Z,7Z,10Z,13Z,16Z)-docosapentaenoylcarnitine [endoplasmic reticulum] + L-carnitine [cytosol]
   Genes: SLC22A5

98. HMR_2899, EC 2.3.1.7
   (4Z,7Z,10Z,13Z,16Z)-docosapentaenoyl-CoA + L-carnitine <-> (4Z,7Z,10Z,13Z,16Z)-docosapentaenoylcarnitine + CoA  (endoplasmic reticulum)
   Genes: CRAT

99. HMR_2900
   eicosadienoylcarnitine [endoplasmic reticulum] + L-carnitine [cytosol] <-> eicosadienoylcarnitine [cytosol] + L-carnitine [endoplasmic reticulum]
   Genes: SLC22A5

100. HMR_2901, EC 2.3.1.7
   (11Z,14Z)-eicosadienoyl-CoA + L-carnitine <-> CoA + eicosadienoylcarnitine  (endoplasmic reticulum)
   Genes: CRAT

101. HMR_2902
   (13Z,16Z)-docosadienoylcarnitine [cytosol] + L-carnitine [endoplasmic reticulum] <-> (13Z,16Z)-docosadienoylcarnitine [endoplasmic reticulum] + L-carnitine [cytosol]
   Genes: SLC22A5

102. HMR_2903, EC 2.3.1.7
   (13Z,16Z)-docosadienoyl-CoA + L-carnitine <-> (13Z,16Z)-docosadienoylcarnitine + CoA + H+  (endoplasmic reticulum)
   Genes: CRAT

103. HMR_2904
   10,13,16-docosatrienoylcarnitine [cytosol] + L-carnitine [endoplasmic reticulum] <-> 10,13,16-docosatrienoylcarnitine [endoplasmic reticulum] + L-carnitine [cytosol]
   Genes: SLC22A5

104. HMR_2905, EC 2.3.1.7
   10,13,16-docosatrienoyl-CoA + L-carnitine <-> 10,13,16-docosatrienoylcarnitine + CoA  (endoplasmic reticulum)
   Genes: CRAT

105. HMR_2906, EC 2.3.1.21
   CoA + tricosanoylcarnitine <-> L-carnitine + tricosanoyl-CoA  (cytosol)
   Genes: CPT1A or CPT1B or CPT1C

106. HMR_2907
   L-carnitine [cytosol] + tricosanoylcarnitine [endoplasmic reticulum] <-> L-carnitine [endoplasmic reticulum] + tricosanoylcarnitine [cytosol]
   Genes: SLC22A5

107. HMR_2908, EC 2.3.1.7
   CoA + tricosanoylcarnitine <-> L-carnitine + tricosanoyl-CoA  (endoplasmic reticulum)
   Genes: CRAT

108. HMR_2910
   L-carnitine [cytosol] + tetracosanoylcarnitine [endoplasmic reticulum] <-> L-carnitine [endoplasmic reticulum] + tetracosanoylcarnitine [cytosol]
   Genes: SLC22A5

109. HMR_2911, EC 2.3.1.7
   CoA + tetracosanoylcarnitine <-> L-carnitine + tetracosanoyl-CoA  (endoplasmic reticulum)
   Genes: CRAT

110. HMR_2913
   (15Z)-tetracosenoylcarnitine [cytosol] + L-carnitine [endoplasmic reticulum] <-> (15Z)-tetracosenoylcarnitine [endoplasmic reticulum] + L-carnitine [cytosol]
   Genes: SLC22A5

111. HMR_2914, EC 2.3.1.7
   (15Z)-tetracosenoyl-CoA + L-carnitine <-> (15Z)-tetracosenoylcarnitine + CoA  (endoplasmic reticulum)
   Genes: CRAT

112. HMR_2909, EC 2.3.1.21
   CoA + tetracosanoylcarnitine <-> L-carnitine + tetracosanoyl-CoA  (cytosol)
   Genes: CPT1A or CPT1B or CPT1C

113. HMR_2912, EC 2.3.1.21
   (15Z)-tetracosenoyl-CoA + L-carnitine <-> (15Z)-tetracosenoylcarnitine + CoA  (cytosol)
   Genes: CPT1A or CPT1B or CPT1C

114. HMR_2915, EC 2.3.1.21
   CoA + hexacosanoylcarnitine <-> hexacosanoyl-CoA + L-carnitine  (cytosol)
   Genes: CPT1A or CPT1B or CPT1C

115. HMR_2916
   hexacosanoylcarnitine [endoplasmic reticulum] + L-carnitine [cytosol] <-> hexacosanoylcarnitine [cytosol] + L-carnitine [endoplasmic reticulum]
   Genes: SLC22A5

116. HMR_2917, EC 2.3.1.7
   CoA + hexacosanoylcarnitine <-> hexacosanoyl-CoA + L-carnitine  (endoplasmic reticulum)
   Genes: CRAT

117. HMR_2919
   hexacosenoylcarnitine [endoplasmic reticulum] + L-carnitine [cytosol] <-> hexacosenoylcarnitine [cytosol] + L-carnitine [endoplasmic reticulum]
   Genes: SLC22A5

118. HMR_2918, EC 2.3.1.21
   CoA + hexacosenoylcarnitine <-> hexacosenoyl-CoA + L-carnitine  (cytosol)
   Genes: CPT1A or CPT1B or CPT1C

119. HMR_2921, EC 2.3.1.21
   (9Z,12Z,15Z,18Z,21Z)-tetracosapentaenoyl-CoA + L-carnitine <-> (9Z,12Z,15Z,18Z,21Z)-tetracosapentaenoylcarnitine + CoA  (cytosol)
   Genes: CPT1A or CPT1B or CPT1C

120. HMR_2922
   (9Z,12Z,15Z,18Z,21Z)-tetracosapentaenoylcarnitine [cytosol] + L-carnitine [endoplasmic reticulum] <-> (9Z,12Z,15Z,18Z,21Z)-tetracosapentaenoylcarnitine [endoplasmic reticulum] + L-carnitine [cytosol]
   Genes: SLC22A5

121. HMR_2923, EC 2.3.1.7
   (9Z,12Z,15Z,18Z,21Z)-tetracosapentaenoyl-CoA + L-carnitine <-> (9Z,12Z,15Z,18Z,21Z)-tetracosapentaenoylcarnitine + CoA  (endoplasmic reticulum)
   Genes: CRAT

122. HMR_2924, EC 2.3.1.21
   (9Z,12Z,15Z,18Z)-tetracosatetraenoyl-CoA + L-carnitine <-> (9Z,12Z,15Z,18Z)-tetracosatetraenoylcarnitine + CoA  (cytosol)
   Genes: CPT1A or CPT1B or CPT1C

123. HMR_2925
   (9Z,12Z,15Z,18Z)-tetracosatetraenoylcarnitine [cytosol] + L-carnitine [endoplasmic reticulum] <-> (9Z,12Z,15Z,18Z)-tetracosatetraenoylcarnitine [endoplasmic reticulum] + L-carnitine [cytosol]
   Genes: SLC22A5

124. HMR_2926, EC 2.3.1.7
   (9Z,12Z,15Z,18Z)-tetracosatetraenoyl-CoA + L-carnitine <-> (9Z,12Z,15Z,18Z)-tetracosatetraenoylcarnitine + CoA  (endoplasmic reticulum)
   Genes: CRAT

125. HMR_2927, EC 2.3.1.21
   (6Z,9Z,12Z,15Z,18Z)-tetracosapentaenoyl-CoA + L-carnitine <-> (6Z,9Z,12Z,15Z,18Z)-tetracosapentaenoylcarnitine + CoA  (cytosol)
   Genes: CPT1A or CPT1B or CPT1C

126. HMR_2928
   (6Z,9Z,12Z,15Z,18Z)-tetracosapentaenoylcarnitine [cytosol] + L-carnitine [endoplasmic reticulum] <-> (6Z,9Z,12Z,15Z,18Z)-tetracosapentaenoylcarnitine [endoplasmic reticulum] + L-carnitine [cytosol]
   Genes: SLC22A5

127. HMR_2929, EC 2.3.1.7
   (6Z,9Z,12Z,15Z,18Z)-tetracosapentaenoyl-CoA + L-carnitine <-> (6Z,9Z,12Z,15Z,18Z)-tetracosapentaenoylcarnitine + CoA  (endoplasmic reticulum)
   Genes: CRAT

128. HMR_2930, EC 2.3.1.21
   (6Z,9Z,12Z,15Z,18Z,21Z)-tetracosahexaenoyl-CoA + L-carnitine <-> (6Z,9Z,12Z,15Z,18Z,21Z)-tetracosahexaenoylcarnitine + CoA  (cytosol)
   Genes: CPT1A or CPT1B or CPT1C

129. HMR_2931
   (6Z,9Z,12Z,15Z,18Z,21Z)-tetracosahexaenoylcarnitine [cytosol] + L-carnitine [endoplasmic reticulum] <-> (6Z,9Z,12Z,15Z,18Z,21Z)-tetracosahexaenoylcarnitine [endoplasmic reticulum] + L-carnitine [cytosol]
   Genes: SLC22A5

130. HMR_2932, EC 2.3.1.7
   (6Z,9Z,12Z,15Z,18Z,21Z)-tetracosahexaenoyl-CoA + L-carnitine <-> (6Z,9Z,12Z,15Z,18Z,21Z)-tetracosahexaenoylcarnitine + CoA  (endoplasmic reticulum)
   Genes: CRAT

131. HMR_2920, EC 2.3.1.7
   CoA + hexacosenoylcarnitine <-> hexacosenoyl-CoA + L-carnitine  (endoplasmic reticulum)
   Genes: CRAT

Subsystem: Carnitine shuttle (endoplasmic reticular)